Organism: Arthrobacter agilis. Proteins placed by automatic annotation (unreviewed entries).

Sub-pathway: AMP from ADP
Step 1 of 1: adenylate kinase (EC 2.7.4.3). Genes: adk (CVO76_08890, A0A2L0UER3)
  AMP + ATP = 2 ADP [RHEA:12973]

Sub-pathway: AMP from adenine
Step 1 of 1: adenine phosphoribosyltransferase (EC 2.4.2.7). Genes: apt (CVO76_04425, A0A2L0UCM1)
  AMP + diphosphate = 5-phospho-alpha-D-ribose 1-diphosphate + adenine [RHEA:16609]

Pathway: AMP biosynthesis via salvage pathway (purine metabolism) in Arthrobacter agilis.
